Enterobactin biosynthesis in Marinobacter lutaoensis

Class: Siderophore biosynthesis. Proteins placed by automatic annotation (unreviewed entries).

Member. Genes: BTO32_13875 (A0A1V2DQ59)
  apo-[aryl-carrier protein] + CoA = holo-[aryl-carrier protein] + adenosine 3',5'-bisphosphate + H(+) [RHEA:48404]
  apo-[peptidyl-carrier protein] + CoA = holo-[peptidyl-carrier protein] + adenosine 3',5'-bisphosphate + H(+) [RHEA:46228]
